# Monobactam biosynthesis - Zhouia spongiae
KEGG pathway zsp00261
Organism: Zhouia spongiae (Prokaryotes > Bacteria > Bacteroidota > Zhouia)
The steps and any description are KEGG's general ones. This genome's genes are matched to them by orthology.
Class: Metabolism > Biosynthesis of other secondary metabolites

Monobactams are beta-lactam antibiotics containing a monocyclic beta-lactam nucleus, which is structurally different from penicillin and cephalosporin core structures with another fused ring. This diagram shows biosynthesis of nocardicin A, a naturally occurring monobactam, via the pentapeptide formed by condensation of L-4-hydroxyphenylglycine (L-pHPG), L-arginine and L-serine. Other naturally occurring monobactams are also shown but the biosynthetic pathway is not yet fully characterized. Sulfazecin and other 3-aminomonobactamic acid derivatives are derived from serine or threonine, and tabtoxinine-beta-lactam is a phytotoxin. Aztreonam, a synthetic monobactam originally isolated as SQ 26,180 from Chromobacterium violaceum, is the first clinically used monobactam.

Reactions
- L-Aspartate => 4-Phospho-L-aspartate. ATP + L-Aspartate <=> ADP + 4-Phospho-L-aspartate (R00480, EC 2.7.2.4). Catalysed by aspartate kinase: MQE36_06675; bifunctional aspartokinase / homoserine dehydrogenase 1: thrA (MQE36_02010), thrA (MQE36_16380).
- Sulfate => Adenylyl sulfate. ATP + Sulfate <=> Diphosphate + Adenylyl sulfate (R00529, EC 2.7.7.4). Catalysed by sulfate adenylyltransferase subunit 1: MQE36_08895; sulfate adenylyltransferase subunit 2: MQE36_08890.
- Pyruvate + L-Aspartate 4-semialdehyde => (2S,4S)-4-Hydroxy-2,3,4,5-tetrahydrodipicolinate. L-Aspartate 4-semialdehyde + Pyruvate <=> (2S,4S)-4-Hydroxy-2,3,4,5-tetrahydrodipicolinate + H2O (R10147, EC 4.3.3.7). Catalysed by 4-hydroxy-tetrahydrodipicolinate synthase: dapA (MQE36_14215).
- (2S,4S)-4-Hydroxy-2,3,4,5-tetrahydrodipicolinate => 2,3,4,5-Tetrahydrodipicolinate. 2,3,4,5-Tetrahydrodipicolinate + NAD+ + H2O <=> (2S,4S)-4-Hydroxy-2,3,4,5-tetrahydrodipicolinate + NADH + H+ (R04198, EC 1.17.1.8). Catalysed by 4-hydroxy-tetrahydrodipicolinate reductase: dapB (MQE36_00290).
- (2S,4S)-4-Hydroxy-2,3,4,5-tetrahydrodipicolinate => 2,3,4,5-Tetrahydrodipicolinate. 2,3,4,5-Tetrahydrodipicolinate + NADP+ + H2O <=> (2S,4S)-4-Hydroxy-2,3,4,5-tetrahydrodipicolinate + NADPH + H+ (R04199, EC 1.17.1.8). Catalysed by 4-hydroxy-tetrahydrodipicolinate reductase: dapB.

Other genes on the map
- MQE36_05940: aspartate-semialdehyde dehydrogenase [K00133; EC 1.2.1.11]
